Organism: Coleophoma crateriformis. Proteins placed by automatic annotation (unreviewed entries).

Sub-pathway: phosphatidylethanolamine from CDP-diacylglycerol
Step 1 of 2: CDP-diacylglycerol--serine O-phosphatidyltransferase (EC 2.7.8.8). Genes: BP5796_07305 (A0A3D8RIJ1)
  a CDP-1,2-diacyl-sn-glycerol + L-serine = a 1,2-diacyl-sn-glycero-3-phospho-L-serine + CMP + H(+) [RHEA:16913]
Step 2 of 2: phosphatidylserine decarboxylase (EC 4.1.1.65). Genes: PSD2 (BP5796_04468, A0A3D8S9E8), PSD1 (BP5796_04705, A0A3D8SAS7)
  a 1,2-diacyl-sn-glycero-3-phospho-L-serine + H(+) = a 1,2-diacyl-sn-glycero-3-phosphoethanolamine + CO2 [RHEA:20828]

Not placed at a step:
Other members. Genes: BP5796_09058 (A0A3D8R3B5), BP5796_02343 (A0A3D8SZI5)

Pathway: phosphatidylethanolamine biosynthesis (phospholipid metabolism) in Coleophoma crateriformis.
